Tryptophan metabolism in Staphylococcus warneri L37603
Subsystem of AGORA2 Staphylococcus warneri L37603, a genome-scale metabolic model of Staphylococcus warneri L37603, version 2.01. It holds 13 reactions and 19 genes.

1. Acetyl Coenzyme A C-Acetyltransferase (ACACT1r), EC 2.3.1.9
   2 Acetyl-CoA <-> Acetoacetyl-CoA + Coenzyme A  (cytosol)
   Genes: STAWA0001_RS07440 or (STAWA0001_RS07440 or WP_002451580.1)
   Rhea 21039; KEGG R00238; MetaNetX MNXR95194

2. anthranilate synthase (ANS), EC 4.1.3.27
   chorismate + L-glutamine -> anthranilate + L-glutamate + proton + Pyruvate  (cytosol)
   Genes: 596319.3.1235_1.peg or 596319.3.1236_2.peg
   MetaNetX MNXR32743

3. anthranilate phosphoribosyltransferase (ANPRT), EC 2.4.2.18
   anthranilate + 5-Phospho-alpha-D-ribose 1-diphosphate -> Diphosphate + N-(5-Phospho-D-ribosyl)anthranilate  (cytosol)
   Genes: 596319.3.1237_5.peg or 596319.3.1238_5.peg
   MetaNetX MNXR68365

4. phosphoribosylanthranilate isomerase (PRAI), EC 5.3.1.24
   N-(5-Phospho-D-ribosyl)anthranilate <-> 1-(2-Carboxyphenylamino)-1-deoxy-D-ribulose 5-phosphate  (cytosol)
   Genes: 596319.3.1240_6.peg
   MetaNetX MNXR4422

5. indole-3-glycerol-phosphate synthase (IGPS), EC 4.1.1.48
   1-(2-Carboxyphenylamino)-1-deoxy-D-ribulose 5-phosphate + proton -> C-(3-Indolyl)-glycerol 3-phosphate + Carbon dioxide + Water  (cytosol)
   Genes: 596319.3.1239_9.peg
   MetaNetX MNXR3091

6. tryptophan synthase (indoleglycerol phosphate) (TRPS1), EC 4.2.1.20
   C-(3-Indolyl)-glycerol 3-phosphate + L-serine -> Glyceraldehyde 3-phosphate + Water + L-tryptophan  (cytosol)
   Genes: 596319.3.1241_11.peg or 596319.3.1243_10.peg
   MetaNetX MNXR7565

7. (1S,2R)-1-C-(indol-3-yl)glycerol 3-phosphate (TRPS3r), EC 4.2.1.20
   C-(3-Indolyl)-glycerol 3-phosphate <-> Glyceraldehyde 3-phosphate + Indole  (cytosol)
   Genes: (unknown gene and STAWA0001_RS06150) or STAWA0001_RS08525
   MetaNetX MNXR9546

8. tryptophan synthase (indole) (TRPS2), EC 4.2.1.122, 4.2.1.20
   Indole + L-serine -> Water + L-tryptophan  (cytosol)
   Genes: (STAWA0001_RS06150 and unknown gene) or STAWA0001_RS08525

9. anthranilate synthase 2 (ANS2), EC 4.1.3.27
   chorismate + Ammonium -> anthranilate + Water + proton + Pyruvate  (cytosol)
   Genes: STAWA0001_RS06125 and STAWA0001_RS06120
   MetaNetX MNXR81688

10. 5-(2-Formylethyl)-4,6-dihydroxypicolinate: NADP+ Oxidoreductase (FEDHPNTOR)
   5-(beta-Formylethyl)-4,6-dihydroxypicolinate + Water + Nicotinamide adenine dinucleotide phosphate <-> 5-(beta-Carboxyethyl)-4,6-dihydroxypicolinate + 2 proton + Nicotinamide adenine dinucleotide phosphate - reduced  (cytosol)
   Genes: WP_002451355.1 or STAWA0001_RS06245

11. 5-(2-Formylethyl)-4,6-dihydroxypicolinate: NAD+ Oxidoreductase (FEDHPOR)
   5-(beta-Formylethyl)-4,6-dihydroxypicolinate + Water + Nicotinamide adenine dinucleotide <-> 5-(beta-Carboxyethyl)-4,6-dihydroxypicolinate + 2 proton + Nicotinamide adenine dinucleotide - reduced  (cytosol)
   Genes: STAWA0001_RS06245 or WP_002451355.1

12. Catalase (HMR_4227), EC 1.11.1.6
   2 3-hydroxyanthranilate + 4 O2 -> Cinnavalininate + 2 Hydrogen peroxide + 4 proton + 2 superoxide  (cytosol)
   Genes: STAWA0001_RS05960 or WP_002451297.1
   KEGG R02670

13. Picolinic Acid Decarboxylase (PCLAD), EC 4.1.1.45
   cis,cis-2-amino-3-(3-oxoprop-1-enyl)but-2-enedioate + proton -> 2-aminomuconate 6-semialdehyde(1-) + Carbon dioxide  (cytosol)
   Genes: WP_002452128.1
   Rhea 16560; KEGG R04323; MetaNetX MNXR102410